A KEGG organism pathway
Organism: Babesia microti (Eukaryotes > Protists > Alveolates > Apicomplexans)
Derived from the reference map by orthology, which does not show that the pathway is active here.

[Genes]
- BMR1_01G03165: Single-stranded DNA-binding protein [K03111]
- BmR1_04g06325: double-strand break repair protein MRE11 [K10865]
- BmR1_04g08230: hypothetical protein [K10881]
- BMR1_01G02835: replication factor A1 [K07466]
- BmR1_04g07262: replication factor A protein 3, putative (RPA3) [K10740]
- BMR1_03g02410: DNA repair protein RAD51 [K04482]
- BMR1_03g03860: DNA repair and recombination protein RAD54 and RAD54-like protein [K10875; EC 5.6.2.-]
- BmR1_04g09115: DNA polymerase delta subunit 1 [K02327; EC 2.7.7.7]
- BmR1_04g07300: DNA polymerase delta subunit 2 [K02328]
- BMR1_01G03410: DNA topoisomerase 3-beta-1 [K03165; EC 5.6.2.1]
- BmR1_04g05305: DNA topoisomerase III [K03165; EC 5.6.2.1]
- BMR1_03g04735: crossover junction endonuclease MUS81 [K08991; EC 3.1.22.-]

This pathway is Homologous recombination - Babesia microti.
KEGG pathway bmic03440
Class: Genetic Information Processing > Replication and repair

Homologous recombination (HR) is essential for the accurate repair of DNA double-strand breaks (DSBs), potentially lethal lesions. HR takes place in the late S-G2 phase of the cell cycle and involves the generation of a single-stranded region of DNA, followed by strand invasion, formation of a Holliday junction, DNA synthesis using the intact strand as a template, branch migration and resolution. It is investigated that RecA/Rad51 family proteins play a central role. The breast cancer susceptibility protein Brca2 and the RecQ helicase BLM (Bloom syndrome mutated) are tumor suppressors that maintain genome integrity, at least in part, through HR.
